Organism: Pontibacter indicus. Proteins placed by automatic annotation (unreviewed entries).

Sub-pathway: AMP from IMP
Step 1 of 2: adenylosuccinate synthase (EC 6.3.4.4). Genes: purA (SAMN05444128_2974, A0A1R3XN54)
  IMP + L-aspartate + GTP = N(6)-(1,2-dicarboxyethyl)-AMP + GDP + phosphate + 2 H(+) [RHEA:15753]
Step 2 of 2: adenylosuccinate lyase (EC 4.3.2.2). Genes: SAMN05444128_1723 (A0A1R3X662)
  (2S)-2-[5-amino-1-(5-phospho-beta-D-ribosyl)imidazole-4-carboxamido]succinate = 5-amino-1-(5-phospho-beta-D-ribosyl)imidazole-4-carboxamide + fumarate [RHEA:23920]
  N(6)-(1,2-dicarboxyethyl)-AMP = fumarate + AMP [RHEA:16853]

Pathway: AMP biosynthesis via de novo pathway (purine metabolism) in Pontibacter indicus.
